Organism: Maribacter algicola. Proteins placed by automatic annotation (unreviewed entries).

Sub-pathway: lipid IV(A) from (3R)-3-hydroxytetradecanoyl-[acyl-carrier-protein] and UDP-N-acetyl-alpha-D-glucosamine
Step 2 of 6: UDP-3-O-acyl-N-acetylglucosamine deacetylase (EC 3.5.1.108); 3-hydroxyacyl-[acyl-carrier-protein] dehydratase (EC 4.2.1.59). Genes: fabZ (DZC72_12535, A0A3R8PYB4)
  a UDP-3-O-[(3R)-3-hydroxyacyl]-N-acetyl-alpha-D-glucosamine + H2O = a UDP-3-O-[(3R)-3-hydroxyacyl]-alpha-D-glucosamine + acetate [RHEA:67816]
  a (3R)-hydroxyacyl-[ACP] = a (2E)-enoyl-[ACP] + H2O [RHEA:13097]
Step 6 of 6: tetraacyldisaccharide 4'-kinase (EC 2.7.1.130). Genes: lpxK (DZC72_15505, A0A426RFQ0)
  a lipid A disaccharide + ATP = a lipid IVA + ADP + H(+) [RHEA:67840]

Pathway: lipid IV(A) biosynthesis (glycolipid biosynthesis) in Maribacter algicola.
